MapMan bin: Redox homeostasis > glutathione-based redox regulation > glutathione biosynthesis > glutathione synthetase (GS)
Species: Calamus simplicifolius
Database: MapMan bin assignment (PLAZA 5.0)
Identifier: 10.3.1.2
Parent bin: Redox homeostasis > glutathione-based redox regulation > glutathione biosynthesis

Genes assigned to this bin (1):
- CALSI_Maker00034913
